MapMan bin: External stimuli response > carbon dioxide
Species: Allium sativum
Database: MapMan bin assignment (PLAZA 5.0)
Identifier: 26.2
Parent bin: External stimuli response
Child terms with annotated genes: External stimuli response > carbon dioxide > sensing and signalling (10)

External stimuli response > carbon dioxide > sensing and signalling (10):
Asa0G00623, Asa2G02621, Asa2G02622, Asa2G06789, Asa2G07368, Asa6G00608, Asa6G00609, Asa6G05285, Asa6G05513, Asa7G02790
